Organism: Mus musculus (translated from human by orthology)

Regulation collected from pathway and interaction resources:
- Hif1a (Hypoxia-inducible factor 1-alpha) regulates transcription of [this gene product] [HTRIdb; PMID 19828020]

Target: Vmo1
Identifier: Q5SXG7
Protein name: Vitelline membrane outer layer protein 1 homolog